Galactose metabolism - Endozoicomonas montiporae
KEGG pathway emp00052
Organism: Endozoicomonas montiporae (Prokaryotes > Bacteria > other Gammaproteobacteria > Endozoicomonas)
Projected from a reference pathway through KEGG orthologs, so not all of it need apply to this organism.
Class: Metabolism > Carbohydrate metabolism

## Galactose degradation, Leloir pathway, galactose => alpha-D-glucose-1P (module M00632, complete in this genome)
(1) D-Galactose <=> alpha-D-Galactose (R10619, EC 5.1.3.3). Catalysed by aldose 1-epimerase: galM (EZMO1_4650).
(2) alpha-D-Galactose => alpha-D-Galactose 1-phosphate. ATP + alpha-D-Galactose <=> ADP + alpha-D-Galactose 1-phosphate (R01092, EC 2.7.1.6). Catalysed by galactokinase: galK (EZMO1_4649).
(3) alpha-D-Galactose 1-phosphate + UDP-glucose <=> UDP-alpha-D-galactose + D-Glucose 1-phosphate. UDP-glucose + alpha-D-Galactose 1-phosphate <=> D-Glucose 1-phosphate + UDP-alpha-D-galactose (R00955, EC 2.7.7.12). Catalysed by UDPglucose--hexose-1-phosphate uridylyltransferase: galT (EZMO1_4648).
(4) UDP-alpha-D-galactose <=> UDP-glucose. UDP-glucose <=> UDP-alpha-D-galactose (R00291, EC 5.1.3.2). Catalysed by UDP-glucose 4-epimerase: galE1 (EZMO1_0213), galE2 (EZMO1_0987), galE4 (EZMO1_4647), galE5 (EZMO1_4826).

## Further reactions
* UDP-alpha-D-galactose <=> UDP-alpha-D-galactofuranose (R00505, EC 5.4.99.9). Catalysed by UDP-galactopyranose mutase: glf (EZMO1_4832).
* D-Tagatose 6-phosphate <=> D-Tagatose 1,6-bisphosphate. D-Tagatose 6-phosphate + ATP <=> D-Tagatose 1,6-bisphosphate + ADP (R03236, EC 2.7.1.11). Catalysed by 6-phosphofructokinase 1: pfkA2 (EZMO1_3623); ATP-dependent phosphofructokinase / diphosphate-dependent phosphofructokinase: pfkA1 (EZMO1_0909).
* D-Tagatose 6-phosphate <=> D-Tagatose 1,6-bisphosphate. CTP + D-Tagatose 6-phosphate <=> CDP + D-Tagatose 1,6-bisphosphate (R03237, EC 2.7.1.11). Catalysed by 6-phosphofructokinase 1: pfkA2.
* D-Tagatose 6-phosphate <=> D-Tagatose 1,6-bisphosphate. UTP + D-Tagatose 6-phosphate <=> UDP + D-Tagatose 1,6-bisphosphate (R03238, EC 2.7.1.11). Catalysed by 6-phosphofructokinase 1: pfkA2.
* D-Tagatose 6-phosphate <=> D-Tagatose 1,6-bisphosphate. ITP + D-Tagatose 6-phosphate <=> IDP + D-Tagatose 1,6-bisphosphate (R03239, EC 2.7.1.11). Catalysed by 6-phosphofructokinase 1: pfkA2.
* Lactose => alpha-D-Glucose + D-Galactose. Lactose + H2O <=> alpha-D-Glucose + D-Galactose (R01678, EC 3.2.1.23). Catalysed by beta-galactosidase: lacZ (EZMO1_4645).
* alpha-D-Glucose <=> alpha-D-Glucose 6-phosphate. ATP + alpha-D-Glucose <=> ADP + alpha-D-Glucose 6-phosphate (R01786, EC 2.7.1.2). Catalysed by glucokinase: glk (EZMO1_0818).
* Galactan => D-Galactose. Galactan + H2O <=> D-Galactose + Galactan (R01105, EC 3.2.1.23). Catalysed by beta-galactosidase: lacZ.
* Sucrose => D-Glucose + D-Fructose. Sucrose + H2O <=> D-Fructose + D-Glucose (R00801, EC 3.2.1.20). Catalysed by alpha-glucosidase: malZ (EZMO1_0789).
* D-Glucose 1-phosphate <=> UDP-glucose. UTP + D-Glucose 1-phosphate <=> Diphosphate + UDP-glucose (R00289, EC 2.7.7.9). Catalysed by UTP--glucose-1-phosphate uridylyltransferase: ugp1 (EZMO1_2320), ugp2 (EZMO1_4827).
* D-Glucose 1-phosphate <=> alpha-D-Glucose 6-phosphate (R00959, EC 5.4.2.2). Catalysed by phosphoglucomutase: pgm (EZMO1_1139).

## Modules complete in this genome
* Galactose degradation, Leloir pathway, galactose => alpha-D-glucose-1P (M00632)
* UDP-Gal biosynthesis, Gal => UDP-Gal (M00554)
* UDP-Galf biosynthesis, UDP-Glc => UDP-Galf (M01004)
